Aromatic Compounds Degradation, B Ketoadipate pathway in Dubosiella newyorkensis NYU BL A4
Subsystem of EMBL GEMs Dubosiella newyorkensis NYU BL A4, a genome-scale metabolic model of Dubosiella newyorkensis NYU BL A4. It holds 4 reactions and 1 gene.
The model file names no subsystems; reactions are grouped by the subsystem or pathway that their identifiers have in BiGG, VMH, KEGG or MetaCyc, so a group may be only a fragment of its pathway.

reaction | equation | compartment | EC | gene rule | PMID
DHSKDH: Dehydroshikimate dehydratase | 3-Dehydroshikimate → H2O + 3,4-Dihydroxybenzoate | cytosol | 4.2.1.118 | - | -
PCADYOX: Protocatechuate 3 4 dioxygenase | O2 + 3,4-Dihydroxybenzoate → 2 H+ + Cis,cis-Butadiene-1,2,4-tricarboxylate | cytosol | 1.13.11.3 | - | -
MUCCY_kt: MUCCY kt | H+ + Cis,cis-Butadiene-1,2,4-tricarboxylate → 4-Carboxymuconolactone | cytosol | 5.5.1.2 | - | -
OXOAEL: 3-oxoadipate enol-lactone hydrolase | H2O + 5-Oxo-4,5-dihydrofuran-2-acetate → H+ + 3-Oxoadipate | cytosol | 3.1.1.24 | BO225_RS06535 [WP_076341452_1] | -